# Cell wall organisation > cellulose > cellulose synthase complex (CSC) > microtubule-dependent CSC insertion > microtubule-interacting protein (CC)

Organism: Eragrostis curvula
Source: MapMan bin assignment (PLAZA 5.0)

Genes assigned to this bin (1):
- EJB05_40282

Identifier: 21.1.1.4.1
Parent bin: Cell wall organisation > cellulose > cellulose synthase complex (CSC) > microtubule-dependent CSC insertion
